Organism: Hoyosella altamirensis. Proteins placed by automatic annotation (unreviewed entries).

Other members. Genes: FHU29_003975 (A0A839RT09)

Pathway: guanine degradation (purine metabolism) in Hoyosella altamirensis.
